Organism: Arabidopsis thaliana
Source: MapMan bin assignment (PLAZA 5.0)

Genes assigned to this bin (12):
AT1G49960, AT1G65550, AT2G05760, AT2G34190, AT4G38050, AT5G25420, AT5G49990, AT5G62890, NAT12, NAT7, NAT8, PDE135

MapMan bin: Solute transport > carrier-mediated transport > APC superfamily > NCS-2 family > solute transporter (NAT)
Identifier: 24.2.3.3.2
Parent bin: Solute transport > carrier-mediated transport > APC superfamily > NCS-2 family
